Receptor: CLDN5
Organism: Callithrix jacchus

Ligands in cell-cell communication lists:
ANGPTL4: listed by ConnectomeDB2025; inferred from the human pair; PMID 21841165